Pathway: Lysosome - Sphingomonas nostoxanthinifaciens
KEGG pathway snos04142
Organism: Sphingomonas nostoxanthinifaciens (Prokaryotes > Bacteria > Alphaproteobacteria > Sphingomonas)
Projected from a reference pathway through KEGG orthologs, so not all of it need apply to this organism.
Only part of this genome's gene assignments is listed here.
Class: Cellular Processes > Transport and catabolism

## Genes
  K8P63_18660: beta-glucuronidase [K01195; EC 3.2.1.31]
  K8P63_03315: hypothetical protein [K01201; EC 3.2.1.45]
